# Protein translocation > chloroplast > thylakoid membrane Sec1 translocation system > component SecE1

Organism: Ceratophyllum demersum
Source: MapMan bin assignment (PLAZA 5.0)

Genes assigned to this bin (2):
- CDE04G2079
- CDE07G0184

Identifier: 23.1.5.3
Parent bin: Protein translocation > chloroplast > thylakoid membrane Sec1 translocation system
